Pathway: Endometrial cancer - Lutra lutra (Eurasian river otter)
KEGG pathway llv05213
Organism: Lutra lutra (Eurasian river otter) (Eukaryotes > Animals > Mammals > Carnivora)
Projected from a reference pathway through KEGG orthologs, so not all of it need apply to this organism.
Class: Human Diseases > Cancer: specific types

[Interactions and regulation (reference wiring, genes placed by orthology)]
  PTEN has lost its interaction with Phosphatidylinositol-3,4,5-trisphosphate.
  EGF activates EGFR.
  EGFR activates PIK3CD group (PIK3CD, PIK3CA, PIK3CB, PIK3R2, PIK3R3, PIK3R1) and GRB2.
  GRB2 activates SOS2/SOS1.
  SOS2/SOS1 activates HRAS/KRAS/NRAS.
  HRAS/KRAS/NRAS activates BRAF/RAF1/ARAF.
  BRAF/RAF1/ARAF activates MAP2K1/MAP2K2 by phosphorylation.
  MAP2K1/MAP2K2 activates MAPK1/MAPK3 by phosphorylation.
  MAPK1/MAPK3 activates ELK1 by phosphorylation.
  PIK3CD group is linked to PDPK1 and ILK via Phosphatidylinositol-3,4,5-trisphosphate.
  ILK activates AKT3/AKT2/AKT1 by phosphorylation.
  AKT3/AKT2/AKT1 inhibits CASP9, BAD and FOXO3 by phosphorylation.
  PDPK1 activates AKT3/AKT2/AKT1 by phosphorylation.
  KRAS activates BRAF/RAF1/ARAF.
  The complex of AXIN1/AXIN2 + GSK3B + APC2/APC has lost its interaction with CTNNB1.
  CTNNB1 activates TCF7 group (TCF7, TCF7L1, TCF7L2, LEF1).
  TCF7 group induces expression of MYC and CCND1.
  TP53 has lost its interaction with CDKN1A, GADD45G/GADD45B/GADD45A, BAX/125086017 [BAX], BAK1, DDB2 and POLK.

[Genes]
  PIK3CD (125096824): phosphatidylinositol 4,5-bisphosphate 3-kinase catalytic subunit delta isoform isoform X1 [K00922; EC 2.7.1.153]
  PIK3CA (125100627): phosphatidylinositol 4,5-bisphosphate 3-kinase catalytic subunit alpha isoform [K00922; EC 2.7.1.153]
  PIK3CB (125103868): phosphatidylinositol 4,5-bisphosphate 3-kinase catalytic subunit beta isoform [K00922; EC 2.7.1.153]
  PTEN (125084450): phosphatidylinositol 3,4,5-trisphosphate 3-phosphatase and dual-specificity protein phosphatase PTEN isoform X1 [K01110; EC 3.1.3.16, 3.1.3.48, 3.1.3.67]
  APC2 (125088522): adenomatous polyposis coli protein 2-like isoform X1 [K02085]
  APC (125100483): adenomatous polyposis coli protein isoform X1 [K02085]
  CTNNB1 (125106092): catenin beta 1 [K02105]
  AXIN1 (125090605): axin-1 isoform X1 [K02157]
  BAD (125079150): Bcl-2-antagonist of cell death [K02158]
  125086017: apoptosis regulator BAX-like [K02159]
  BAX (125089829): apoptosis regulator BAX [K02159]
  TCF7 (125099902): transcription factor 7 isoform X1 [K02620]
  PIK3R2 (125082268): phosphatidylinositol 3-kinase regulatory subunit beta [K02649]
  PIK3R3 (125097558): phosphatidylinositol 3-kinase regulatory subunit gamma [K02649]
  PIK3R1 (125099801): phosphatidylinositol 3-kinase regulatory subunit alpha isoform X1 [K02649]
  HRAS (125078621): GTPase HRas isoform X1 [K02833]
  GSK3B (125097853): glycogen synthase kinase-3 beta isoform X1 [K03083; EC 2.7.11.26]
  SOS2 (125104149): son of sevenless [K03099]
  SOS1 (125109653): son of sevenless [K03099]
  POLK (125099728): DNA polymerase kappa-like [K03511; EC 2.7.7.7]
  EGF (125093282): epidermal growth factor [K04357]
  EGFR (125080419): epidermal growth factor receptor [K04361; EC 2.7.10.1]
  GRB2 (125087106): growth factor receptor-bound protein 2 [K04364]
  BRAF (125080584): serine/threonine-protein kinase B-raf isoform X1 [K04365; EC 2.7.11.1]
  RAF1 (125108469): RAF proto-oncogene serine/threonine-protein kinase isoform X1 [K04366; EC 2.7.11.1]
  MAP2K1 (125105594): dual specificity mitogen-activated protein kinase kinase 1 isoform X1 [K04368; EC 2.7.12.2]
  MAP2K2 (125086704): dual specificity mitogen-activated protein kinase kinase 2 [K04369; EC 2.7.12.2]
  MAPK1 (125081690): mitogen-activated protein kinase 1 [K04371; EC 2.7.11.24]
  MAPK3 (125090203): mitogen-activated protein kinase 3 [K04371; EC 2.7.11.24]
  ELK1 (125091401): ETS domain-containing protein Elk-1 [K04375]
  MYC (125098611): myc proto-oncogene protein [K04377]
  AXIN2 (125087597): axin-2 isoform X1 [K04385]
  CASP9 (125098709): caspase-9-like isoform X1 [K04399; EC 3.4.22.62]
  GADD45G (125084011): growth arrest and DNA damage-inducible protein GADD45 gamma [K04402]
  GADD45B (125087160): growth arrest and DNA damage-inducible protein GADD45 beta [K04402]
  GADD45A (125098822): growth arrest and DNA damage-inducible protein GADD45 alpha [K04402]
  TP53 (125087037): cellular tumor antigen p53 isoform X1 [K04451]
  AKT3 (125086439): RAC-gamma serine/threonine-protein kinase isoform X1 [K04456; EC 2.7.11.1]
  AKT2 (125089561): RAC-beta serine/threonine-protein kinase isoform X1 [K04456; EC 2.7.11.1]
  AKT1 (125104283): RAC-alpha serine/threonine-protein kinase [K04456; EC 2.7.11.1]
  TCF7L1 (125108462): transcription factor 7-like 1 isoform X1 [K04490]
  TCF7L2 (125084325): transcription factor 7-like 2 isoform X1 [K04491]
  LEF1 (125093264): lymphoid enhancer-binding factor 1 isoform X1 [K04492]
  CCND1 (125078419): G1/S-specific cyclin-D1 [K04503]
  ERBB2 (125087205): receptor tyrosine-protein kinase erbB-2 [K05083; EC 2.7.10.1]
  125089117: cadherin-1-like [K05689]
  125089388: cadherin-1 [K05689]
  CTNNA3 (125084481): catenin alpha-3 isoform X1 [K05691]
  CTNNA1 (125100014): catenin alpha-1 [K05691]
  CTNNA2 (125109190): catenin alpha-2 isoform X1 [K05691]
  ILK (125078222): integrin-linked protein kinase [K06272; EC 2.7.11.1]
  PDPK1 (125090410): 3-phosphoinositide-dependent protein kinase 1 [K06276; EC 2.7.11.1]
  CDKN1A (125102743): cyclin-dependent kinase inhibitor 1A [K06625]
  KRAS (125106241): GTPase KRas isoform X1 [K07827]
  NRAS (125098043): GTPase NRas [K07828]
  MLH1 (125106639): DNA mismatch repair protein MLH1 [K08734]
  ARAF (125091395): serine/threonine-protein kinase A-Raf [K08845; EC 2.7.11.1]
  FOXO3 (125101725): LOW QUALITY PROTEIN: forkhead box protein O3-like [K09408]
  DDB2 (125078755): DNA damage-binding protein 2 [K10140]
  BAK1 (125102734): bcl-2 homologous antagonist/killer [K14021]
